Amino sugar and nucleotide sugar metabolism - Streptomyces coelicolor
KEGG pathway sco00520
Organism: Streptomyces coelicolor (Prokaryotes > Bacteria > Actinomycetota > Streptomyces)
The steps and any description are KEGG's general ones. This genome's genes are matched to them by orthology.
Class: Metabolism > Glycan biosynthesis and metabolism

[UDP-MurNAc biosynthesis, Fru-6P => UDP-MurNAc (module M00995, complete in this genome)]
1. D-Fructose 6-phosphate => D-Glucosamine 6-phosphate. L-Glutamine + D-Fructose 6-phosphate <=> L-Glutamate + D-Glucosamine 6-phosphate (R00768, EC 2.6.1.16). Catalysed by glutamine---fructose-6-phosphate transaminase (isomerizing): SCC105.20 (SCO2789), SC6G4.18 (SCO4740).
2. D-Glucosamine 6-phosphate <=> alpha-D-Glucosamine 1-phosphate. alpha-D-Glucosamine 1-phosphate <=> D-Glucosamine 6-phosphate (R02060, EC 5.4.2.10). Catalysed by phosphoglucosamine mutase: SC6G4.14 (SCO4736).
3. alpha-D-Glucosamine 1-phosphate => N-Acetyl-alpha-D-glucosamine 1-phosphate. Acetyl-CoA + alpha-D-Glucosamine 1-phosphate <=> CoA + N-Acetyl-alpha-D-glucosamine 1-phosphate (R05332, EC 2.3.1.157). Catalysed by bifunctional UDP-N-acetylglucosamine pyrophosphorylase / glucosamine-1-phosphate N-acetyltransferase: SCE66.01 (SCO3122).
4. N-Acetyl-alpha-D-glucosamine 1-phosphate => UDP-N-acetyl-alpha-D-glucosamine. UTP + N-Acetyl-alpha-D-glucosamine 1-phosphate <=> Diphosphate + UDP-N-acetyl-alpha-D-glucosamine (R00416, EC 2.7.7.23). Catalysed by bifunctional UDP-N-acetylglucosamine pyrophosphorylase / glucosamine-1-phosphate N-acetyltransferase: SCE66.01.
5. UDP-N-acetyl-alpha-D-glucosamine => UDP-N-acetyl-3-(1-carboxyvinyl)-D-glucosamine. Phosphoenolpyruvate + UDP-N-acetyl-alpha-D-glucosamine <=> UDP-N-acetyl-3-(1-carboxyvinyl)-D-glucosamine + Orthophosphate (R00660, EC 2.5.1.7). Catalysed by UDP-N-acetylglucosamine 1-carboxyvinyltransferase: SCE59.08 (SCO2949), StBAC16H6.33c (SCO5998).
6. UDP-N-acetyl-3-(1-carboxyvinyl)-D-glucosamine => UDP-N-acetylmuramate. UDP-N-acetylmuramate + NAD+ <=> UDP-N-acetyl-3-(1-carboxyvinyl)-D-glucosamine + NADH + H+ (R03191, EC 1.3.1.98). Catalysed by UDP-N-acetylmuramate dehydrogenase: SCD82.14 (SCO4643). Alternatively: UDP-N-acetylmuramate + NADP+ <=> UDP-N-acetyl-3-(1-carboxyvinyl)-D-glucosamine + NADPH + H+ (R03192, EC 1.3.1.98). Catalysed by UDP-N-acetylmuramate dehydrogenase: SCD82.14.

[UDP-Glc biosynthesis, Glc => UDP-Glc (module M00549, complete in this genome)]
1. alpha-D-Glucose => alpha-D-Glucose 6-phosphate. ATP + alpha-D-Glucose <=> ADP + alpha-D-Glucose 6-phosphate (R01786, EC 2.7.1.2). Catalysed by glucokinase: SCG22.23c (SCO1077), SCD95A.18c (SCO4285), SCAH10.25 (SCO6260); glucokinase: SCG22.23c (SCO1077), SC6E10.20c (SCO2126), SCD95A.18c (SCO4285), SCBAC1A6.34c (SCO6110), SCAH10.25 (SCO6260). Alternatively: Polyphosphate + alpha-D-Glucose <=> Polyphosphate + alpha-D-Glucose 6-phosphate (R02189, EC 2.7.1.63). Catalysed by polyphosphate glucokinase: SCBAC20F6.02 (SCO5059).
2. alpha-D-Glucose 6-phosphate <=> D-Glucose 1-phosphate. D-Glucose 1-phosphate <=> alpha-D-Glucose 6-phosphate (R00959, EC 5.4.2.2). Catalysed by phosphoglucomutase: pgm (SCO7443).
3. D-Glucose 1-phosphate <=> UDP-glucose. UTP + D-Glucose 1-phosphate <=> Diphosphate + UDP-glucose (R00289, EC 2.7.7.9). Catalysed by UTP--glucose-1-phosphate uridylyltransferase: gtaB (SCO3182).

[GDP-Man biosynthesis, Fru-6P => GDP-Man (module M01000, complete in this genome)]
1. D-Fructose 6-phosphate <=> D-Mannose 6-phosphate. D-Mannose 6-phosphate <=> D-Fructose 6-phosphate (R00772, EC 5.3.1.8). Catalysed by mannose-6-phosphate isomerase: SCE34.06c (SCO3025).
2. D-Mannose 6-phosphate <=> D-Mannose 1-phosphate (R01818, EC 5.4.2.8). Catalysed by phosphomannomutase: SCE34.09c (SCO3028), SCK13.08c (SCO4916); mannose-1-phosphate guanylyltransferase / phosphomannomutase: SC1A8A.08c (SCO1388).
3. D-Mannose 1-phosphate <=> GDP-mannose. GTP + D-Mannose 1-phosphate <=> Diphosphate + GDP-mannose (R00885, EC 2.7.7.13). Catalysed by mannose-1-phosphate guanylyltransferase: SCE34.20c (SCO3039); mannose-1-phosphate guanylyltransferase / phosphomannomutase: SC1A8A.08c.

[UDP-Gal biosynthesis, Gal => UDP-Gal (module M00554, complete in this genome)]
1. alpha-D-Galactose => alpha-D-Galactose 1-phosphate. ATP + alpha-D-Galactose <=> ADP + alpha-D-Galactose 1-phosphate (R01092, EC 2.7.1.6). Catalysed by galactokinase: SCE66.15c (SCO3136).
2. alpha-D-Galactose 1-phosphate <=> UDP-alpha-D-galactose. UDP-glucose + alpha-D-Galactose 1-phosphate <=> D-Glucose 1-phosphate + UDP-alpha-D-galactose (R00955, EC 2.7.7.12). Catalysed by UDPglucose--hexose-1-phosphate uridylyltransferase: SCE66.17c (SCO3138).

[Further reactions]
- 1,6-Anhydro-N-acetyl-beta-muramate => N-Acetylmuramic acid 6-phosphate. ATP + 1,6-Anhydro-N-acetyl-beta-muramate + H2O <=> ADP + N-Acetylmuramic acid 6-phosphate (R12755, EC 2.7.1.170). Catalysed by anhydro-N-acetylmuramic acid kinase: SC7H9.07c (SCO7595).
- UDP-glucose => UDP-glucuronate. UDP-glucose + H2O + 2 NAD+ <=> UDP-glucuronate + 2 NADH + 2 H+ (R00286, EC 1.1.1.22). Catalysed by UDPglucose 6-dehydrogenase: SCBAC19G2.07 (SCO3052).
- UDP-glucose <=> UDP-alpha-D-galactose (R00291, EC 5.1.3.2). Catalysed by UDP-glucose 4-epimerase: SCE50.16 (SCO2988), SCE66.16c (SCO3137), SCE68.24c (SCO3326).
- D-Glucosamine 6-phosphate => D-Fructose 6-phosphate. D-Glucosamine 6-phosphate + H2O <=> D-Fructose 6-phosphate + Ammonia (R00765, EC 3.5.99.6). Catalysed by glucosamine-6-phosphate deaminase: SC7E4.33c (SCO5236).
- Chitin => N-Acetyl-D-glucosamine. Chitin + H2O <=> N-Acetyl-D-glucosamine + Chitin (R01206, EC 3.2.1.14). Catalysed by chitinase: chiD (SCO1429), SCL6.01 (SCO1444), chiC (SCO5376), SC7H1.24 (SCO5954).
- N-Acetyl-D-glucosamine 6-phosphate => D-Glucosamine 6-phosphate. N-Acetyl-D-glucosamine 6-phosphate + H2O <=> D-Glucosamine 6-phosphate + Acetate (R02059, EC 3.5.1.25). Catalysed by N-acetylglucosamine-6-phosphate deacetylase: SCD95A.17c (SCO4284).
- N-Acetyl-D-glucosamine => N-Acetyl-D-glucosamine 6-phosphate. Protein N(pi)-phospho-L-histidine + N-Acetyl-D-glucosamine <=> Protein histidine + N-Acetyl-D-glucosamine 6-phosphate (R05199, EC 2.7.1.193). Catalysed by sugar PTS system EIIA component: SC1A8A.10 (SCO1390); N-acetylglucosamine PTS system EIICBA or EIICB component: SCE19A.06 (SCO2906), SCE19A.07 (SCO2907).
- Chitosan => D-Glucosaminide. Chitosan + H2O <=> D-Glucosaminide + Chitosan (R02833, EC 3.2.1.132). Catalysed by chitosanase: csn (SCO0677), SC3A3.02 (SCO2024).
- Chitin => Chitobiose. Chitin + H2O <=> Chitobiose + Chitin (R02334, EC 3.2.1.14). Catalysed by chitinase: chiD, SCL6.01, chiC, SC7H1.24.
- Chitobiose => N-Acetyl-D-glucosamine. Chitobiose + H2O <=> 2 N-Acetyl-D-glucosamine (R00022, EC 3.2.1.52). Catalysed by beta-N-acetylhexosaminidase: nagA (SCO2758), SC7E4.32 (SCO5235), SC1C3.20c (SCO6032), SCIF3.02c (SCO6300); hexosaminidase: SCF11.14 (SCO0534), SCC105.17c (SCO2786), SCE59.02c (SCO2943), SCK20.01 (SCO4860).
- N-Acetylmuramic acid 6-phosphate <=> N-Acetyl-D-glucosamine 6-phosphate. (R)-Lactate + N-Acetyl-D-glucosamine 6-phosphate <=> N-Acetylmuramic acid 6-phosphate + H2O (R08555, EC 4.2.1.126). Catalysed by N-acetylmuramic acid 6-phosphate etherase: SCD95A.40c (SCO4307).
- N-Acetylmuramate => N-Acetylmuramic acid 6-phosphate. N-Acetylmuramate + Protein N(pi)-phospho-L-histidine <=> N-Acetylmuramic acid 6-phosphate + Protein histidine (R08559, EC 2.7.1.192). Catalysed by sugar PTS system EIIA component: SC1A8A.10.
- alpha-D-Glucose 6-phosphate <=> beta-D-Fructose 6-phosphate (R02740, EC 5.3.1.9). Catalysed by glucose-6-phosphate isomerase: SCC54.02c (SCO1942), SC5A7.09c (SCO6659).
- alpha-D-Glucose 6-phosphate <=> D-Fructose 6-phosphate (R13199, EC 5.3.1.9). Catalysed by glucose-6-phosphate isomerase: SCC54.02c, SC5A7.09c.
- D-Glucose 1-phosphate <=> ADP-glucose. ATP + D-Glucose 1-phosphate <=> Diphosphate + ADP-glucose (R00948, EC 2.7.7.27). Catalysed by glucose-1-phosphate adenylyltransferase: SCM11.16c (SCO0961).
- D-Glucose 1-phosphate <=> CDP-glucose. CTP + D-Glucose 1-phosphate <=> Diphosphate + CDP-glucose (R00956, EC 2.7.7.33). Catalysed by glucose-1-phosphate cytidylyltransferase: SCF62.19 (SCO0393).
- 1,4-beta-D-Xylan => D-Xylose. D-Xylose + 1,4-beta-D-Xylan <=> 1,4-beta-D-Xylan + H2O (R01433, EC 3.2.1.37). Catalysed by xylan 1,4-beta-xylosidase: SCJ11.47 (SCO0118).
- Arabinan => L-Arabinose. Arabinan + H2O <=> Arabinan + L-Arabinose (R01762, EC 3.2.1.55). Catalysed by alpha-L-arabinofuranosidase: SCC24.02c (SCO2431).
- GDP-mannose => GDP-D-mannuronate. GDP-mannose + H2O + 2 NAD+ <=> GDP-D-mannuronate + 2 NADH + 2 H+ (R00880, EC 1.1.1.132). Catalysed by GDP-mannose 6-dehydrogenase: SCF62.08 (SCO0382).
- D-Fructose => D-Fructose 6-phosphate. ATP + D-Fructose <=> ADP + D-Fructose 6-phosphate (R00760, EC 2.7.1.4). Catalysed by fructokinase: SCC54.17 (SCO1957).
- D-Glucose => alpha-D-Glucose 6-phosphate. Protein N(pi)-phospho-L-histidine + D-Glucose <=> Protein histidine + alpha-D-Glucose 6-phosphate (R02738, EC 2.7.1.199). Catalysed by sugar PTS system EIIA component: SC1A8A.10; maltose/glucose PTS system EIICB component: malX (SCO0434).

[Modules complete in this genome]
- UDP-Glc biosynthesis, Glc => UDP-Glc (M00549)
- UDP-Gal biosynthesis, Gal => UDP-Gal (M00554)
- UDP-GlcNAc biosynthesis, prokaryotes, Fru-6P => UDP-GlcNAc (M00909)
- UDP-MurNAc biosynthesis, Fru-6P => UDP-MurNAc (M00995)
- GDP-Man biosynthesis, Fru-6P => GDP-Man (M01000)
